# Multi-process regulation > Programmed Cell Death (PCD) system > vacuole-mediated cell death > metacaspase-like regulator (MCP2)

Organism: Allium sativum
Source: MapMan bin assignment (PLAZA 5.0)

Genes assigned to this bin (7):
- Asa0G03275
- Asa2G05165
- Asa4G02025
- Asa4G02020
- Asa4G02026
- Asa0G03276
- Asa1G00141

Identifier: 27.2.4.3
Parent bin: Multi-process regulation > Programmed Cell Death (PCD) system > vacuole-mediated cell death
